Clusters of the STRING functional association network
Organism: Pan troglodytes

ESCRT assembly domain, and Virus maturation: MVB12B, TSG101, MVB12A, VPS37B, VPS28-2
ESCRT II complex: VPS36, CK820_G0048024, ENSPTRP00000072458, SNF8, CK820_G0038955, VPS25
Viral budding from plasma membrane: CHMP1A, CHMP3, CHMP2B, VTA1, CHMP7, CHMP4C, CHMP5, LOC101057146, CHMP2A, VPS4B, VPS4A
Snf7 family: CHMP3, CHMP2B, CHMP7, CHMP4C, CHMP2A
ESCRT complex disassembly: CHMP1A, VTA1, CHMP5, VPS4B, VPS4A
ESCRT-0 complex, and USP8 dimerisation domain: STAM, HGS, STAMBP, STAM2, CK820_G0008602
Endoplasmic reticulum vesicle transporter, and tRNA wobble position uridine thiolation: TRMU, ERGIC1, ERGIC2, GTPBP3, ERGIC3, MTO1
Viral capsid secondary envelopment, and Spindle disassembly: SPAST, LEMD2, SPART, IST1, LOC100615317
Mixed, incl. Freud, C2 domain, and Retinoic acid-responsive element binding: CC2D1A, ZNF436, ZNF286A, BBX, ZNF536
Mixed, incl. ARHGEF16/ARHGEF26, SH3 domain, and Olduvai domain: EVI5, OR51T1, CWH43, CK820_G0053439, OR51S1, ARHGEF26
Mostly uncharacterized, incl. ETS family, and ATPase family AAA domain-containing protein 3, N-terminal: LOC457200, SLC45A1, ELK4, TMEM9B, MAP6, ELK3, ARL11, SYNJ2BP, MYO5C, MRTFB, ODF4, ZNF430, C1QL2, ICA1L, TGM3, LRRC3, PRR5, HESX1, GK5, VWA7, KCNK17, SRF, FKBP14, ZPBP, ZNF703, C8H8orf44, DCAF10, ELK1, CITED1, HABP4, RGS3, CLCN5, SLC34A3, ATAD3C, ZNF728, ZNF714, RNF224, DPY19L4, ODF3, CYP20A1, SCAI, KCNH8, OPA3, CCNQ, DNASE1, KCNC2, PDCD5, SEMA3B, ATAD3B, DNAH12, CYB5D2, C17H17orf75, ZNF429
Mostly uncharacterized, incl. ATPase family AAA domain-containing protein 3, N-terminal, and HbrB-like: LOC457200, MAP6, ARL11, SYNJ2BP, MYO5C, MRTFB, ODF4, ZNF430, ICA1L, TGM3, PRR5, HESX1, GK5, FKBP14, ZPBP, C8H8orf44, DCAF10, CITED1, RGS3, ATAD3C, ZNF728, ZNF714, ODF3, CYP20A1, SCAI, OPA3, DNASE1, PDCD5, SEMA3B, ATAD3B, DNAH12, CYB5D2, C17H17orf75, ZNF429
Mostly uncharacterized, incl. HbrB-like, and Wing disc development: LOC457200, ARL11, SYNJ2BP, ODF4, ZNF430, ICA1L, PRR5, HESX1, GK5, FKBP14, ZPBP, C8H8orf44, DCAF10, RGS3, ATAD3C, ZNF728, ZNF714, ODF3, CYP20A1, OPA3, DNASE1, DNAH12, CYB5D2, C17H17orf75, ZNF429
Mostly uncharacterized, incl. HbrB-like, and Wing disc development: LOC457200, ARL11, SYNJ2BP, ZNF430, ICA1L, PRR5, GK5, FKBP14, C8H8orf44, DCAF10, ATAD3C, ZNF728, ZNF714, CYP20A1, OPA3, DNASE1, CYB5D2, C17H17orf75, ZNF429
Mostly uncharacterized, incl. HbrB-like, and Wing disc development: ARL11, SYNJ2BP, ICA1L, PRR5, GK5, FKBP14, C8H8orf44, DCAF10, CYP20A1, OPA3, DNASE1, CYB5D2, C17H17orf75, ZNF429
Mixed, incl. Wing disc development, and Type II activin receptor binding: SYNJ2BP, FKBP14, DCAF10, CYP20A1, C17H17orf75
Mixed, incl. Islet cell autoantigen 1/Ica1-like, and glycerol-3-phosphate biosynthetic process: ICA1L, GK5, C8H8orf44, OPA3, ZNF429
Mixed, incl. Zona-pellucida-binding, and Sperm-tail PG-rich repeat: ODF4, HESX1, ZPBP, RGS3, ODF3, DNAH12
Mixed, incl. Response to interleukin-11, and Class V myosin, motor domain: MAP6, MYO5C, MRTFB, CITED1, SCAI, ATAD3B
Mixed, incl. ETS family, and Bronchus cartilage development: SLC45A1, ELK4, TMEM9B, ELK3, C1QL2, LRRC3, VWA7, KCNK17, SRF, ZNF703, ELK1, HABP4, CLCN5, SLC34A3, DPY19L4, KCNH8, CCNQ, KCNC2
Mostly uncharacterized, incl. NocA-like zinc-finger protein 1, and RNA binding protein HABP4/SERBP1: SLC45A1, TMEM9B, C1QL2, LRRC3, VWA7, KCNK17, ZNF703, HABP4, DPY19L4, CCNQ, KCNC2
Mixed, incl. NocA-like zinc-finger protein 1, and Sucrose transport: SLC45A1, C1QL2, LRRC3, VWA7, ZNF703
Mixed, incl. Bronchus cartilage development, and Potassium channel, voltage-dependent, ELK: ELK4, ELK3, SRF, ELK1, KCNH8
Mostly uncharacterized, incl. Gonadal family, and Transmembrane protein 132: LRRC38, PRCC, CPNE8, TMEM132B, TMEM132C, ZNF830, CBLN2, DPP10, CNTNAP5, VSTM2L, DGCR6, DGCR2, ESS2, TBX1, PPM1F, CAPN7, OXNAD1, USP38, POPDC3, PIM2, POLL, ASPDH, ZSWIM2, XIRP1, NRSN2, ARL14, GSC2, TSPAN4, C22H22orf39, SORCS1, ENSPTRP00000071964, CNTN4, CPVL, GNB1L, RCAN2, DGCR6L, SKAP2, TMEM191B, ZNF74
Mostly uncharacterized, incl. Gonadal family, and Neurensin: PRCC, ZNF830, DPP10, DGCR6, DGCR2, ESS2, TBX1, PPM1F, PIM2, POLL, ASPDH, NRSN2, GSC2, TSPAN4, C22H22orf39, SORCS1, ENSPTRP00000071964, CNTN4, GNB1L, DGCR6L, TMEM191B, ZNF74
Mostly uncharacterized, incl. Gonadal family, and Vagus nerve morphogenesis: PRCC, ZNF830, DGCR2, ESS2, TBX1, PPM1F, PIM2, GSC2, C22H22orf39, GNB1L, DGCR6L, ZNF74
Mixed, incl. Gonadal family, and Vagus nerve morphogenesis: TBX1, GSC2, GNB1L, DGCR6L, ZNF74
tRNA 2-O-methyltransferase activity, and Met-10+ like-protein: TRMT13, TRMT1, TRMT44, ENSPTRP00000072157, RTF2
Mixed, incl. Multi-layer follicle stage, and Calmodulin-dependent protein phosphatase activity: PRCC, ZNF830, DGCR2, ESS2, PPM1F, PIM2
Mixed, incl. Neurensin, and DNA polymerase family X, beta-like: DPP10, POLL, ASPDH, NRSN2, TSPAN4, SORCS1, CNTN4
Mostly uncharacterized, incl. Transmembrane protein 132, and Xin repeat: LRRC38, CPNE8, TMEM132B, TMEM132C, CBLN2, CNTNAP5, VSTM2L, CAPN7, OXNAD1, USP38, POPDC3, ZSWIM2, XIRP1, ARL14, CPVL, RCAN2, SKAP2
Mixed, incl. Transmembrane protein 132, and Channel activator activity: LRRC38, TMEM132B, TMEM132C, CNTNAP5, USP38, ARL14
Mixed, incl. SKAP family, and Calcipressin: CPNE8, CBLN2, VSTM2L, POPDC3, CPVL, RCAN2, SKAP2
Mixed, incl. Exopeptidase activity, and N-acetyl-L-aspartate-L-glutamate ligase activity: RIMKLA, NUCB2, OR4X2, FOLH1, ACY3, CTSC, TMPRSS4, ATP23, DPP8, DPEP3, DPEP2, DPEP1, ASPA, NPEPPS, PGPEP1, PPM1B, TMPRSS2, ACY1, KY, TMEM174, ERAP2, PREP, NUDT1, ACE2, PRSS36, DPP4, PITRM1, TPP2, CHN2, SLC6A18, CPD, OR5B2, SLC6A19, ABTB1, SYNPO2L, LOC100610580, MEP1A, NAT8L, DPP3, MIPEP, CDH16, ENSPTRP00000072950, LOC107973353, XPNPEP2, ENSPTRP00000077297, APEH, MEP1B, RIMKLB, NPEPPS-2, ERAP1, PREPL, CLTRN, PRCP, NPEPL1, MME, NDRG3, ADGRG4, AOPEP, LOC749018
Mixed, incl. Dipeptidyl-peptidase activity, and Metallodipeptidase activity: OR4X2, CTSC, TMPRSS4, ATP23, DPP8, DPEP3, DPEP2, DPEP1, PGPEP1, PPM1B, TMPRSS2, KY, TMEM174, PREP, ACE2, PRSS36, DPP4, PITRM1, CHN2, SLC6A18, CPD, SLC6A19, ABTB1, MEP1A, DPP3, MIPEP, CDH16, LOC107973353, XPNPEP2, APEH, MEP1B, PREPL, CLTRN, PRCP, MME, ADGRG4
Mixed, incl. Peptidase S9, prolyl oligopeptidase, catalytic domain, and Dipeptidase: CTSC, ATP23, DPP8, DPEP3, DPEP2, DPEP1, PGPEP1, PPM1B, KY, PREP, PRSS36, PITRM1, CHN2, CPD, ABTB1, DPP3, MIPEP, LOC107973353, APEH, PREPL
Mixed, incl. Peptidase S9, prolyl oligopeptidase, catalytic domain, and Pyroglutamyl-peptidase activity: ATP23, DPP8, PGPEP1, PPM1B, KY, PREP, PRSS36, PITRM1, CPD, DPP3, MIPEP, LOC107973353, APEH, PREPL
Mixed, incl. Pyroglutamyl-peptidase activity, and Peptidase M3A/M3B: ATP23, PGPEP1, KY, PITRM1, DPP3, MIPEP, LOC107973353
Peptidase S9A, N-terminal domain, and Dipeptidyl peptidase 8 /9 ,N-terminal: DPP8, PPM1B, PREP, APEH, PREPL
Dipeptidase, and Chimaerin: CTSC, DPEP3, DPEP2, DPEP1, CHN2, ABTB1
